EMBL GEMs Bartonella ancashensis 20 00: Transport, Inner Membrane
Organism: Bartonella ancashensis 20 00
74 reactions and 13 genes.
The model file names no subsystems; reactions are grouped by the subsystem or pathway that their identifiers have in BiGG, VMH, KEGG or MetaCyc, so a group may be only a fragment of its pathway.

reaction | equation | compartment | EC | gene rule | PMID
1,2 diacylglycerol transport via flipping (periplasm to cytoplasm, n-C16:0) | 1,2-Diacyl-sn-glycerol (dihexadecanoyl, n-C16:0) [periplasm] => 1,2-Diacyl-sn-glycerol (dihexadecanoyl, n-C16:0) [cytosol] | several | - | - | -
1,2 diacylglycerol transport via flipping (periplasm to cytoplasm, n-C16:1) | 1,2-Diacyl-sn-glycerol (dihexadec-9-enoyl, n-C16:1) [periplasm] => 1,2-Diacyl-sn-glycerol (dihexadec-9-enoyl, n-C16:1) [cytosol] | several | - | - | -
1,2 diacylglycerol transport via flipping (periplasm to cytoplasm, n-C18:0) | 1,2-Diacyl-sn-glycerol (dioctadecanoyl, n-C18:0) [periplasm] => 1,2-Diacyl-sn-glycerol (dioctadecanoyl, n-C18:0) [cytosol] | several | - | - | -
1,2 diacylglycerol transport via flipping (periplasm to cytoplasm, n-C18:1) | 1,2-Diacyl-sn-glycerol (dioctadec-11-enoyl, n-C18:1) [periplasm] => 1,2-Diacyl-sn-glycerol (dioctadec-11-enoyl, n-C18:1) [cytosol] | several | - | - | -
2-Acyl-sn-glycero-3-phosphoethanolamine (n-C12:0) transporter via facilitated diffusion (periplasm) | 2-Acyl-sn-glycero-3-phosphoethanolamine (n-C12:0) [periplasm] => 2-Acyl-sn-glycero-3-phosphoethanolamine (n-C12:0) [cytosol] | several | - | - | -
2-Acyl-sn-glycero-3-phosphoethanolamine (n-C14:0) transporter via facilitated diffusion (periplasm) | 2-Acyl-sn-glycero-3-phosphoethanolamine (n-C14:0) [periplasm] => 2-Acyl-sn-glycero-3-phosphoethanolamine (n-C14:0) [cytosol] | several | - | - | -
2-Acyl-sn-glycero-3-phosphoethanolamine (n-C16:0) transporter via facilitated diffusion (periplasm) | 2-Acyl-sn-glycero-3-phosphoethanolamine (n-C16:0) [periplasm] => 2-Acyl-sn-glycero-3-phosphoethanolamine (n-C16:0) [cytosol] | several | - | - | -
2-Acyl-sn-glycero-3-phosphoethanolamine (n-C18:0) transporter via facilitated diffusion (periplasm) | 2-Acyl-sn-glycero-3-phosphoethanolamine (n-C18:0) [periplasm] => 2-Acyl-sn-glycero-3-phosphoethanolamine (n-C18:0) [cytosol] | several | - | - | -
2-Acyl-sn-glycero-3-phosphoglycerol (n-C12:0) transporter via facilitated diffusion (periplasm) | 2-Acyl-sn-glycero-3-phosphoglycerol (n-C12:0) [periplasm] => 2-Acyl-sn-glycero-3-phosphoglycerol (n-C12:0) [cytosol] | several | - | - | -
2-Acyl-sn-glycero-3-phosphoglycerol (n-C14:0) transporter via facilitated diffusion (periplasm) | 2-Acyl-sn-glycero-3-phosphoglycerol (n-C14:0) [periplasm] => 2-Acyl-sn-glycero-3-phosphoglycerol (n-C14:0) [cytosol] | several | - | - | -
2-Acyl-sn-glycero-3-phosphoglycerol (n-C16:0) transporter via facilitated diffusion (periplasm) | 2-Acyl-sn-glycero-3-phosphoglycerol (n-C16:0) [periplasm] => 2-Acyl-sn-glycero-3-phosphoglycerol (n-C16:0) [cytosol] | several | - | - | -
2-Acyl-sn-glycero-3-phosphoglycerol (n-C16:1) transporter via facilitated diffusion (periplasm) | 2-Acyl-sn-glycero-3-phosphoglycerol (n-C16:1) [periplasm] => 2-Acyl-sn-glycero-3-phosphoglycerol (n-C16:1) [cytosol] | several | - | - | -
2-Acyl-sn-glycero-3-phosphoglycerol (n-C18:0) transporter via facilitated diffusion (periplasm) | 2-Acyl-sn-glycero-3-phosphoglycerol (n-C18:0) [periplasm] => 2-Acyl-sn-glycero-3-phosphoglycerol (n-C18:0) [cytosol] | several | - | - | -
2-Acyl-sn-glycero-3-phosphoglycerol (n-C18:1) transporter via facilitated diffusion (periplasm) | 2-Acyl-sn-glycero-3-phosphoglycerol (n-C18:1) [periplasm] => 2-Acyl-sn-glycero-3-phosphoglycerol (n-C18:1) [cytosol] | several | - | - | -
3OXOADPt LPAREN pp RPAREN | H+ [periplasm] + 3-Oxoadipate [periplasm] <=> H+ [cytosol] + 3-Oxoadipate [cytosol] | several | - | WP_053944156.1 | -
5-Dehydro-D-gluconate transport via proton symport, reversible (periplasm) | 5-Dehydro-D-gluconate [periplasm] + H+ [periplasm] <=> 5-Dehydro-D-gluconate [cytosol] + H+ [cytosol] | several | - | - | -
Na+/Acetate symport (periplasm) | Acetate [periplasm] + Sodium [periplasm] <=> Acetate [cytosol] + Sodium [cytosol] | several | - | - | -
2-oxoglutarate reversible transport via symport (periplasm) | 2-Oxoglutarate [periplasm] + H+ [periplasm] <=> 2-Oxoglutarate [cytosol] + H+ [cytosol] | several | - | WP_053944156.1 | -
L-alanine transport in via proton symport (periplasm) | L-Alanine [periplasm] + H+ [periplasm] => L-Alanine [cytosol] + H+ [cytosol] | several | - | WP_053944165.1 | -
Arginine/agmatine antiport (periplasm) | Agmatine [cytosol] + L-Arginine [periplasm] <=> L-Arginine [cytosol] + Agmatine [periplasm] | several | - | - | -
L-aspartate transport via ABC system (periplasm) | ATP [cytosol] + H2O [cytosol] + L-Aspartate [periplasm] => ADP [cytosol] + L-Aspartate [cytosol] + H+ [cytosol] + Phosphate [cytosol] | several | 3.6.3.21 | WP_053944174.1 and WP_053944175.1 and WP_053944176.1 and WP_053944177.1 | -
Beta-alanine transport in via proton symport (periplasm) | Beta-Alanine [periplasm] + H+ [periplasm] => Beta-Alanine [cytosol] + H+ [cytosol] | several | - | WP_053944165.1 | -
Butyrate transport via proton symport, reversible (periplasm) | Butyrate (n-C4:0) [periplasm] + H+ [periplasm] <=> Butyrate (n-C4:0) [cytosol] + H+ [cytosol] | several | - | - | -
CO2 transporter via diffusion (periplasm) | CO2 [periplasm] <=> CO2 [cytosol] | several | - | none (spontaneous) | -
D-alanine transport in via proton symport (periplasm) | D-Alanine [periplasm] + H+ [periplasm] => D-Alanine [cytosol] + H+ [cytosol] | several | - | WP_053944165.1 | -
D-serine transport in via proton symport (periplasm) | H+ [periplasm] + D-Serine [periplasm] => H+ [cytosol] + D-Serine [cytosol] | several | - | WP_053944165.1 | -
Ethanol reversible transport via diffusion (periplasm) | Ethanol [periplasm] <=> Ethanol [cytosol] | several | - | none (spontaneous) | -
Fatty-acid--CoA ligase (isobutanoate transport via vectoral Co-A coupling) | ATP [cytosol] + CoA [cytosol] + H+ [periplasm] + Isobutyrate [periplasm] => AMP [cytosol] + H+ [cytosol] + Diphosphate [cytosol] + Isobutyryl-CoA [cytosol] | several | - | - | -
Iron (II) transport via ABC system (GTP) (periplasm) | GTP [cytosol] + H2O [cytosol] + Fe2+ [periplasm] => Fe2+ [cytosol] + GDP [cytosol] + H+ [cytosol] + Phosphate [cytosol] | several | - | WP_053944100.1 | -
Iron (III) transport via ABC system (GTP) (periplasm) | GTP [cytosol] + H2O [cytosol] + Fe3+ [periplasm] => Fe3+ [cytosol] + GDP [cytosol] + H+ [cytosol] + Phosphate [cytosol] | several | - | WP_053944100.1 | -
Enterochelin transport (secretion) | Enterochelin [cytosol] + H+ [periplasm] => H+ [cytosol] + Enterochelin [periplasm] | several | - | - | -
Formate transport via diffusion (cytoplasm to periplasm) | Formate [cytosol] => Formate [periplasm] | several | - | - | -
L-glutamate transport via ABC system (periplasm) | ATP [cytosol] + H2O [cytosol] + L-Glutamate [periplasm] => ADP [cytosol] + L-Glutamate [cytosol] + H+ [cytosol] + Phosphate [cytosol] | several | 3.6.3.21 | WP_053944174.1 and WP_053944175.1 and WP_053944176.1 and WP_053944177.1 | -
L-glutamate transport via proton symport, reversible (periplasm) | L-Glutamate [periplasm] + H+ [periplasm] <=> L-Glutamate [cytosol] + H+ [cytosol] | several | - | - | -
Sn-Glycerol 3-phosphate transport via ABC system (periplasm) | ATP [cytosol] + H2O [cytosol] + Glycerol 3-phosphate [periplasm] => ADP [cytosol] + Glycerol 3-phosphate [cytosol] + H+ [cytosol] + Phosphate [cytosol] | several | 3.6.3.20 | - | -
Glycerol transport via channel (periplasm) | Glycerol [cytosol] <=> Glycerol [periplasm] | several | - | none (spontaneous) | -
Glycine transport in via proton symport (periplasm) | Glycine [periplasm] + H+ [periplasm] => Glycine [cytosol] + H+ [cytosol] | several | - | WP_053944165.1 | -
H2O transport via diffusion (periplasm) | H2O [periplasm] <=> H2O [cytosol] | several | - | none (spontaneous) | -
Hydrogen transport diffusion (periplasm) | H2 [periplasm] <=> H2 [cytosol] | several | - | none (spontaneous) | -
L-histidine reversible transport via proton symport (periplasm) | H+ [periplasm] + L-Histidine [periplasm] <=> H+ [cytosol] + L-Histidine [cytosol] | several | - | WP_053944039.1 | -
Hypoxanthine transport (periplasm) | Hypoxanthine [periplasm] <=> Hypoxanthine [cytosol] | several | - | - | -
L-isoleucine transport via ABC system (periplasm) | ATP [cytosol] + H2O [cytosol] + L-Isoleucine [periplasm] => ADP [cytosol] + H+ [cytosol] + L-Isoleucine [cytosol] + Phosphate [cytosol] | several | - | - | -
KDO(2)-lipid IV A transport via ABC system (periplasm) | ATP [cytosol] + H2O [cytosol] + KDO(2)-lipid IV(A) [cytosol] => ADP [cytosol] + H+ [cytosol] + Phosphate [cytosol] + KDO(2)-lipid IV(A) [periplasm] | several | - | WP_053943907.1 or WP_053944454.1 | -
L-lysine transport out via proton antiport (cytoplasm to periplasm) | L-Lysine [cytosol] + H+ [periplasm] => H+ [cytosol] + L-Lysine [periplasm] | several | - | WP_053943890.1 | -
Methanol reversible transport via diffusion (periplasm) | Methanol [periplasm] <=> Methanol [cytosol] | several | - | none (spontaneous) | -
Methanesulfonate transport via ABC system (periplasm) | ATP [cytosol] + H2O [cytosol] + Methanesulfonate [periplasm] => ADP [cytosol] + H+ [cytosol] + Methanesulfonate [cytosol] + Phosphate [cytosol] | several | - | - | -
Phosphatidate transport via ABC system (n-C14:1, periplasm) | ATP [cytosol] + H2O [cytosol] + 1,2-ditetradec-7-enoyl-sn-glycerol 3-phosphate [cytosol] => ADP [cytosol] + H+ [cytosol] + Phosphate [cytosol] + 1,2-ditetradec-7-enoyl-sn-glycerol 3-phosphate [periplasm] | several | - | WP_053943907.1 or WP_053944454.1 | -
Phosphatidate transport via ABC system (n-C16:1, periplasm) | ATP [cytosol] + H2O [cytosol] + 1,2-dihexadec-9-enoyl-sn-glycerol 3-phosphate [cytosol] => ADP [cytosol] + H+ [cytosol] + Phosphate [cytosol] + 1,2-dihexadec-9-enoyl-sn-glycerol 3-phosphate [periplasm] | several | - | WP_053943907.1 or WP_053944454.1 | -
Phosphatidate transport via ABC system (n-C18:1, periplasm) | ATP [cytosol] + H2O [cytosol] + 1,2-dioctadec-11-enoyl-sn-glycerol 3-phosphate [cytosol] => ADP [cytosol] + H+ [cytosol] + Phosphate [cytosol] + 1,2-dioctadec-11-enoyl-sn-glycerol 3-phosphate [periplasm] | several | - | WP_053943907.1 or WP_053944454.1 | -
Phosphatidylethanolamine transport via ABC system (n-C12:0, periplasm) | ATP [cytosol] + H2O [cytosol] + Phosphatidylethanolamine (didodecanoyl, n-C12:0) [cytosol] => ADP [cytosol] + H+ [cytosol] + Phosphate [cytosol] + Phosphatidylethanolamine (didodecanoyl, n-C12:0) [periplasm] | several | - | WP_053943907.1 or WP_053944454.1 | -
Phosphatidylethanolamine transport via ABC system (n-C14:0, periplasm) | ATP [cytosol] + H2O [cytosol] + Phosphatidylethanolamine (ditetradecanoyl, n-C14:0) [cytosol] => ADP [cytosol] + H+ [cytosol] + Phosphate [cytosol] + Phosphatidylethanolamine (ditetradecanoyl, n-C14:0) [periplasm] | several | - | WP_053943907.1 or WP_053944454.1 | -
Phosphatidylethanolamine transport via ABC system (n-C16:0, periplasm) | ATP [cytosol] + H2O [cytosol] + Phosphatidylethanolamine (dihexadecanoyl, n-C16:0) [cytosol] => ADP [cytosol] + H+ [cytosol] + Phosphate [cytosol] + Phosphatidylethanolamine (dihexadecanoyl, n-C16:0) [periplasm] | several | - | WP_053943907.1 or WP_053944454.1 | -
Phosphatidylethanolamine transport via ABC system (n-C16:1, periplasm) | ATP [cytosol] + H2O [cytosol] + Phosphatidylethanolamine (dihexadec-9enoyl, n-C16:1) [cytosol] => ADP [cytosol] + H+ [cytosol] + Phosphate [cytosol] + Phosphatidylethanolamine (dihexadec-9enoyl, n-C16:1) [periplasm] | several | - | WP_053943907.1 or WP_053944454.1 | -
Phosphatidylethanolamine transport via ABC system (n-C18:0, periplasm) | ATP [cytosol] + H2O [cytosol] + Phosphatidylethanolamine (dioctadecanoyl, n-C18:0) [cytosol] => ADP [cytosol] + H+ [cytosol] + Phosphate [cytosol] + Phosphatidylethanolamine (dioctadecanoyl, n-C18:0) [periplasm] | several | - | WP_053943907.1 or WP_053944454.1 | -
Phosphatidylethanolamine transport via ABC system (n-C18:1, periplasm) | ATP [cytosol] + H2O [cytosol] + Phosphatidylethanolamine (dioctadec-11-enoyl, n-C18:1) [cytosol] => ADP [cytosol] + H+ [cytosol] + Phosphate [cytosol] + Phosphatidylethanolamine (dioctadec-11-enoyl, n-C18:1) [periplasm] | several | - | WP_053943907.1 or WP_053944454.1 | -
Phosphatidylglycerol transport via ABC system (n-C12:0, periplasm) | ATP [cytosol] + H2O [cytosol] + Phosphatidylglycerol (didodecanoyl, n-C12:0) [cytosol] => ADP [cytosol] + H+ [cytosol] + Phosphate [cytosol] + Phosphatidylglycerol (didodecanoyl, n-C12:0) [periplasm] | several | - | WP_053943907.1 or WP_053944454.1 | -
Phosphatidylglycerol transport via ABC system (n-C14:0, periplasm) | ATP [cytosol] + H2O [cytosol] + Phosphatidylglycerol (ditetradecanoyl, n-C14:0) [cytosol] => ADP [cytosol] + H+ [cytosol] + Phosphate [cytosol] + Phosphatidylglycerol (ditetradecanoyl, n-C14:0) [periplasm] | several | - | WP_053943907.1 or WP_053944454.1 | -
Phosphatidylglycerol transport via ABC system (n-C16:0, periplasm) | ATP [cytosol] + H2O [cytosol] + Phosphatidylglycerol (dihexadecanoyl, n-C16:0) [cytosol] => ADP [cytosol] + H+ [cytosol] + Phosphate [cytosol] + Phosphatidylglycerol (dihexadecanoyl, n-C16:0) [periplasm] | several | - | WP_053943907.1 or WP_053944454.1 | -
Phosphatidylglycerol transport via ABC system (n-C16:1, periplasm) | ATP [cytosol] + H2O [cytosol] + Phosphatidylglycerol (dihexadec-9-enoyl, n-C16:1) [cytosol] => ADP [cytosol] + H+ [cytosol] + Phosphate [cytosol] + Phosphatidylglycerol (dihexadec-9-enoyl, n-C16:1) [periplasm] | several | - | WP_053943907.1 or WP_053944454.1 | -
Phosphatidylglycerol transport via ABC system (n-C18:0, periplasm) | ATP [cytosol] + H2O [cytosol] + Phosphatidylglycerol (dioctadecanoyl, n-C18:0) [cytosol] => ADP [cytosol] + H+ [cytosol] + Phosphate [cytosol] + Phosphatidylglycerol (dioctadecanoyl, n-C18:0) [periplasm] | several | - | WP_053943907.1 or WP_053944454.1 | -
Phosphatidylglycerol transport via ABC system (n-C18:1, periplasm) | ATP [cytosol] + H2O [cytosol] + Phosphatidylglycerol (dioctadec-11-enoyl, n-C18:1) [cytosol] => ADP [cytosol] + H+ [cytosol] + Phosphate [cytosol] + Phosphatidylglycerol (dioctadec-11-enoyl, n-C18:1) [periplasm] | several | - | WP_053943907.1 or WP_053944454.1 | -
Phosphatidylglycerophosphate transport via ABC system (n-C16:0, periplasm) | ATP [cytosol] + H2O [cytosol] + Phosphatidylglycerophosphate (dihexadecanoyl, n-C16:0) [cytosol] => ADP [cytosol] + H+ [cytosol] + Phosphate [cytosol] + Phosphatidylglycerophosphate (dihexadecanoyl, n-C16:0) [periplasm] | several | - | WP_053943907.1 or WP_053944454.1 | -
Phosphatidylglycerophosphate transport via ABC system (n-C16:1, periplasm) | ATP [cytosol] + H2O [cytosol] + Phosphatidylglycerophosphate (dihexadec-9-enoyl, n-C16:1) [cytosol] => ADP [cytosol] + H+ [cytosol] + Phosphate [cytosol] + Phosphatidylglycerophosphate (dihexadec-9-enoyl, n-C16:1) [periplasm] | several | - | WP_053943907.1 or WP_053944454.1 | -
Phosphatidylglycerophosphate transport via ABC system (n-C18:0, periplasm) | ATP [cytosol] + H2O [cytosol] + Phosphatidylglycerophosphate (dioctadecanoyl, n-C18:0) [cytosol] => ADP [cytosol] + H+ [cytosol] + Phosphate [cytosol] + Phosphatidylglycerophosphate (dioctadecanoyl, n-C18:0) [periplasm] | several | - | WP_053943907.1 or WP_053944454.1 | -
L-phenylalanine reversible transport via proton symport (periplasm) | H+ [periplasm] + L-Phenylalanine [periplasm] <=> H+ [cytosol] + L-Phenylalanine [cytosol] | several | - | WP_053944037.1 or WP_053944039.1 | -
H+/Propionate symporter (periplasm) | H+ [periplasm] + Propionate (n-C3:0) [periplasm] => H+ [cytosol] + Propionate (n-C3:0) [cytosol] | several | - | - | -
L-Prolinylglycine (Pro-Gly) transport via ABC system (periplasm) | ATP [cytosol] + H2O [cytosol] + L-Prolinylglycine [periplasm] => ADP [cytosol] + H+ [cytosol] + Phosphate [cytosol] + L-Prolinylglycine [cytosol] | several | - | - | -
Pyruvate reversible transport via proton symport (periplasm) | H+ [periplasm] + Pyruvate [periplasm] <=> H+ [cytosol] + Pyruvate [cytosol] | several | - | - | -
Toluene transport via diffusion | Toluene [periplasm] <=> Toluene [cytosol] | several | - | - | -
L-tryptophan reversible transport via proton symport (periplasm) | H+ [periplasm] + L-Tryptophan [periplasm] <=> H+ [cytosol] + L-Tryptophan [cytosol] | several | - | WP_053944039.1 | -
L-tyrosine reversible transport via proton symport (periplasm) | H+ [periplasm] + L-Tyrosine [periplasm] <=> H+ [cytosol] + L-Tyrosine [cytosol] | several | - | WP_053944037.1 or WP_053944039.1 | -
L-valine reversible transport via proton symport (periplasm) | H+ [periplasm] + L-Valine [periplasm] <=> H+ [cytosol] + L-Valine [cytosol] | several | - | - | -
Indole transport via proton symport, irreversible (periplasm) | H+ [cytosol] + Indole [cytosol] => H+ [periplasm] + Indole [periplasm] | several | - | WP_053943548.1 | -
Indole transport via proton symport, reversible (periplasm) | H+ [periplasm] + Indole [periplasm] <=> H+ [cytosol] + Indole [cytosol] | several | - | - | -

Genes: WP_053944156.1, WP_053944165.1, WP_053944174.1, WP_053944175.1, WP_053944176.1, WP_053944177.1, WP_053944100.1, WP_053944039.1, WP_053943548.1, WP_053943907.1, WP_053944454.1, WP_053943890.1, WP_053944037.1